Clusters of the STRING functional association network
Organism: Nicotiana tabacum

Mixed, incl. RPN13, DEUBAD domain, and 26S proteasome non-ATPase regulatory subunit 4: LOC107762432, LOC107779673, LOC107800592, LOC107821749, RPT6
Threonine protease: LOC107762226, LOC107764037, LOC107771299, LOC107774588, LOC107776568, LOC107777984, LOC107778088, LOC107785082, LOC107786955, LOC107787670, LOC107789018, LOC107789536, LOC107796267, LOC107796873, LOC107798450, LOC107800739, LOC107803419, LOC107805624, LOC107805979, LOC107806762, LOC107807090, LOC107809579, LOC107810939, LOC107815086, LOC107815406, LOC107815705, LOC107816410, LOC107817251, LOC107819554, LOC107822157, LOC107823755, LOC107824016, LOC107825913, LOC107826209, LOC107830087, LOC107831212, LOC107832196, PSB6_TOBAC, b3, PAA1
Threonine protease: LOC107762226, LOC107764037, LOC107771299, LOC107776568, LOC107777984, LOC107778088, LOC107785082, LOC107789018, LOC107789536, LOC107796267, LOC107798450, LOC107800739, LOC107805624, LOC107806762, LOC107807090, LOC107810939, LOC107815086, LOC107815705, LOC107816410, LOC107817251, LOC107819554, LOC107822157, LOC107823755, LOC107824016, LOC107830087, LOC107831212, LOC107832196
Threonine protease: LOC107762226, LOC107776568, LOC107777984, LOC107785082, LOC107789536, LOC107807090, LOC107817251, LOC107822157, LOC107824016, LOC107831212
Mixed, incl. Proteasome subunit alpha6, and Proteasome beta 3 subunit: LOC107776568, LOC107785082, LOC107789536, LOC107817251, LOC107824016
Threonine protease: LOC107778088, LOC107796267, LOC107798450, LOC107800739, LOC107810939, LOC107815705, LOC107816410, LOC107819554, LOC107823755, LOC107830087, LOC107832196
Mixed, incl. Proteasome subunit alpha6, and Proteasome beta 3 subunit: LOC107796267, LOC107810939, LOC107815705, LOC107819554, LOC107823755, LOC107832196
Proteasome core complex: LOC107786955, LOC107787670, LOC107796873, LOC107803419, LOC107809579, LOC107815406, LOC107825913, LOC107826209, PSB6_TOBAC, b3, PAA1
Mixed, incl. Proteasome subunit alpha6, and Proteasome beta 3 subunit: LOC107786955, LOC107796873, LOC107809579, LOC107825913, b3, PAA1
Proteasome beta-type subunit, conserved site, and Proteasome subunit alpha 1: LOC107768309, LOC107776809, LOC107777055, LOC107781489, LOC107798889, LOC107799726, LOC107810801, LOC107817858, LOC107823402, LOC107830555
Mixed, incl. Proteasome beta 3 subunit, and Proteasome subunit beta 4: LOC107776809, LOC107781489, LOC107799726, LOC107823402, LOC107830555
Proteasome subunit alpha5, and Proteasome B-type subunit: LOC107774109, LOC107778362, LOC107781217, LOC107783032, LOC107786909
Mixed, incl. Protein DYAD/AMEIOTIC 1, and Proteasome storage granule: LOC107783497, LOC107788960, LOC107791257, LOC107811279, LOC107812252, LOC107814497, LOC107820403, LOC107822910
Mixed, incl. Ubiquitin carboxyl-terminal hydrolase 14-like, and 26S proteasome regulatory complex, non-ATPase subcomplex, Rpn1 subunit: LOC107764403, LOC107770176, LOC107776789, LOC107794282, LOC107814298
Proteasome regulatory particle assembly, and 26S proteasome non-ATPase regulatory subunit 5: LOC107778106, LOC107792397, LOC107815611, LOC107818148, LOC107826660
Proteasome regulatory particle assembly, and 26S proteasome non-ATPase regulatory subunit 5: LOC107759822, LOC107760286, LOC107770767, LOC107799828, LOC107800024
Proteasome assembly chaperone 3, and PAC2 family: LOC107766475, LOC107804426, LOC107808155, LOC107813004, LOC107820138
Mixed, incl. NEDD8 ultimate buster 1, and STELLO-like: LOC107759083, LOC107760703, LOC107767840, LOC107788771, LOC107806426, LOC107816171, LOC107816905, LOC107831485, LOC107831937, LOC107832680
Mixed, incl. NEDD8 ultimate buster 1, and STELLO glycosyltransferases: LOC107760703, LOC107816171, LOC107816905, LOC107831937, LOC107832680
Mixed, incl. NEDD8 ultimate buster 1, and STELLO-like: LOC107759083, LOC107767840, LOC107788771, LOC107806426, LOC107831485
Peptidase S1, PA clan: LOC107758995, LOC107759360, LOC107766419, LOC107774648, LOC107777187, LOC107777755, LOC107778070, LOC107790499, LOC107794043, LOC107810609, LOC107810941, LOC107821086, LOC107821418, LOC107821413
Mixed, incl. Peroxisomal/glyoxysomal leader peptide-processing protease, and PDZ-like domain: LOC107778070, LOC107794043, LOC107821086, LOC107821418, LOC107821413
Mixed, incl. PDZ-like domain, and Peroxisomal/glyoxysomal leader peptide-processing protease: LOC107758995, LOC107759360, LOC107774648, LOC107777187, LOC107777755, LOC107810941
Trypsin, and Protease Do-like, PDZ domain: LOC107763699, LOC107763839, LOC107802520, LOC107807560, LOC107816104
Microtubule severing: LOC107762638, LOC107767825, LOC107771488, LOC107780568, LOC107789923, LOC107793987, LOC107801488, LOC107803103, LOC107825935, LOC107826498, LOC107830472, LOC107831503
Microtubule severing: LOC107767825, LOC107771488, LOC107780568, LOC107789923, LOC107801488, LOC107825935
Mixed, incl. Cinnamyl alcohol dehydrogenase-like, and Ubiquitin domain: LOC107761326, LOC107761578, LOC107763323, LOC107770453, LOC107771511, LOC107772353, LOC107772344, LOC107772546, LOC107772607, LOC107772795, LOC107773022, LOC107772996, LOC107773552, LOC107773900, LOC107775381, LOC107775669, LOC107777155, LOC107779601, LOC107780076, LOC107785366, LOC107787119, LOC107787635, LOC107788853, LOC107790793, LOC107791063, LOC107804277, LOC107825388, LOC107826094, LOC107829556
Mixed, incl. Cinnamyl alcohol dehydrogenase-like, and Ubiquitin domain: LOC107761578, LOC107770453, LOC107771511, LOC107772353, LOC107772344, LOC107772546, LOC107772607, LOC107772795, LOC107773022, LOC107772996, LOC107773552, LOC107773900, LOC107775381, LOC107775669, LOC107779601, LOC107780076, LOC107785366, LOC107787119, LOC107787635, LOC107788853, LOC107791063, LOC107804277, LOC107826094, LOC107829556
Mixed, incl. Cinnamyl alcohol dehydrogenase-like, and L-ascorbate oxidase, plants: LOC107770453, LOC107771511, LOC107772344, LOC107772546, LOC107772607, LOC107772795, LOC107773022, LOC107772996, LOC107773552, LOC107773900, LOC107775381, LOC107779601, LOC107785366, LOC107787119, LOC107787635, LOC107788853, LOC107791063, LOC107804277, LOC107826094
Mixed, incl. L-ascorbate oxidase, plants, and Phosphoinositide phospholipase C family: LOC107770453, LOC107773552, LOC107773900, LOC107779601, LOC107787119, LOC107788853, LOC107791063
Mixed, incl. L-ascorbate oxidase, plants, and Cinnamyl alcohol dehydrogenase-like: LOC107771511, LOC107772546, LOC107772607, LOC107773022, LOC107772996, LOC107804277
Glycosyl hydrolase family 85 , and DnaJ homolog subfamily A member 1/2-like: LOC107761326, LOC107763323, LOC107777155, LOC107790793, LOC107825388
VCP-NPL4-UFD1 AAA ATPase complex, and UBX domain: LOC107760048, LOC107760255, LOC107761354, LOC107765477, LOC107765965, LOC107767833, LOC107767966, LOC107768545, LOC107768884, LOC107774380, LOC107774986, LOC107777862, LOC107779032, LOC107779764, LOC107782560, LOC107782973, LOC107783095, LOC107784723, LOC107786128, LOC107786172, LOC107786277, LOC107789025, LOC107789262, LOC107790858, LOC107791083, LOC107791620, LOC107791759, LOC107791802, LOC107793194, LOC107799079, LOC107799924, LOC107800043, LOC107800232, LOC107801130, LOC107801378, LOC107802633, LOC107803424, LOC107805784, LOC107806966, LOC107811590, LOC107811850, LOC107813123, LOC107813183, LOC107816744, LOC107817432, LOC107820024, LOC107821284, LOC107822267, LOC107823379, LOC107826558, LOC107827966, LOC107828450, LOC107829695, LOC107832678, LOC107792054
VCP-NPL4-UFD1 AAA ATPase complex, and UBX domain: LOC107760048, LOC107760255, LOC107761354, LOC107765477, LOC107765965, LOC107767833, LOC107768545, LOC107768884, LOC107774380, LOC107774986, LOC107777862, LOC107779032, LOC107779764, LOC107782560, LOC107782973, LOC107783095, LOC107784723, LOC107786128, LOC107786277, LOC107789025, LOC107789262, LOC107790858, LOC107791083, LOC107791620, LOC107791759, LOC107791802, LOC107793194, LOC107799079, LOC107799924, LOC107800043, LOC107800232, LOC107801130, LOC107801378, LOC107802633, LOC107803424, LOC107805784, LOC107806966, LOC107811590, LOC107811850, LOC107813123, LOC107813183, LOC107816744, LOC107817432, LOC107820024, LOC107821284, LOC107826558, LOC107827966, LOC107828450, LOC107832678, LOC107792054
VCP-NPL4-UFD1 AAA ATPase complex, and UBX domain: LOC107760048, LOC107760255, LOC107761354, LOC107765477, LOC107767833, LOC107768545, LOC107768884, LOC107774380, LOC107774986, LOC107777862, LOC107779032, LOC107779764, LOC107782560, LOC107782973, LOC107783095, LOC107784723, LOC107786128, LOC107786277, LOC107789262, LOC107790858, LOC107791083, LOC107791620, LOC107791759, LOC107791802, LOC107793194, LOC107799079, LOC107799924, LOC107800043, LOC107800232, LOC107801130, LOC107802633, LOC107803424, LOC107805784, LOC107811590, LOC107811850, LOC107817432, LOC107820024, LOC107821284, LOC107826558, LOC107827966, LOC107828450, LOC107832678, LOC107792054
VCP-NPL4-UFD1 AAA ATPase complex, and UBX domain: LOC107760048, LOC107760255, LOC107765477, LOC107767833, LOC107768545, LOC107774380, LOC107774986, LOC107777862, LOC107779032, LOC107779764, LOC107782560, LOC107782973, LOC107783095, LOC107784723, LOC107786277, LOC107789262, LOC107790858, LOC107791083, LOC107791620, LOC107791759, LOC107791802, LOC107800043, LOC107801130, LOC107802633, LOC107803424, LOC107805784, LOC107811590, LOC107817432, LOC107820024, LOC107821284, LOC107826558, LOC107827966, LOC107828450, LOC107832678, LOC107792054
VCP-NPL4-UFD1 AAA ATPase complex, and SEP domain: LOC107760048, LOC107767833, LOC107768545, LOC107774380, LOC107774986, LOC107777862, LOC107779032, LOC107779764, LOC107782560, LOC107782973, LOC107783095, LOC107784723, LOC107786277, LOC107789262, LOC107790858, LOC107791083, LOC107791620, LOC107791759, LOC107800043, LOC107801130, LOC107802633, LOC107803424, LOC107805784, LOC107820024, LOC107821284, LOC107827966, LOC107828450, LOC107832678, LOC107792054
Mixed, incl. VCP-NPL4-UFD1 AAA ATPase complex, and SEP domain: LOC107760048, LOC107767833, LOC107768545, LOC107774380, LOC107774986, LOC107777862, LOC107779764, LOC107782560, LOC107782973, LOC107784723, LOC107786277, LOC107790858, LOC107791083, LOC107791620, LOC107791759, LOC107800043, LOC107801130, LOC107805784, LOC107820024, LOC107821284, LOC107827966, LOC107828450, LOC107832678
Mixed, incl. VCP-NPL4-UFD1 AAA ATPase complex, and Ubiquitin conjugation factor E4: LOC107767833, LOC107768545, LOC107774986, LOC107777862, LOC107782560, LOC107782973, LOC107784723, LOC107786277, LOC107790858, LOC107791083, LOC107791620, LOC107791759, LOC107801130, LOC107805784, LOC107827966, LOC107828450, LOC107832678
Mixed, incl. Ubiquitin conjugation factor E4, and VCP-NPL4-UFD1 AAA ATPase complex: LOC107767833, LOC107774986, LOC107777862, LOC107786277, LOC107791083, LOC107791759, LOC107801130, LOC107805784, LOC107827966, LOC107828450, LOC107832678
